Gluconeogenesis in Lachancea fermentati
Subsystem of ecModel_batch_curated (Yeast-Species-GEMs, ec_Lachancea_fermentati_GEM), a genome-scale metabolic model of Lachancea fermentati. It holds 131 reactions and 50 genes.

- 3-methyl-2-oxobutanoate + H+ -> CO2 + isobutyraldehyde in the cytoplasm. 3-methyl-2-oxobutanoate decarboxylase (EC 4.1.1.-, 4.1.1.1, 4.1.1.43, 4.1.1.74), encoded by A0A1G4MB06_LACFM or A0A1G4MFR8_LACFM or A0A1G4MFR8_LACFM.
- H+ + isobutyraldehyde + NADPH -> isobutanol + NADP(+) in the cytoplasm. aldehyde dehydrogenase (isobutyl alcohol, NADP) (EC 1.1.1.2), encoded by A0A1G4MB31_LACFM or A0A1G4MCX3_LACFM or A0A1G4M7E2_LACFM.
- acetaldehyde + H2O + NADP(+) -> acetate + 2 H+ + NADPH in the cytoplasm. aldehyde dehydrogenase (acetaldehyde, NADP) (EC 1.2.1.4), encoded by A0A1G4MIB6_LACFM or A0A1G4MIB6_LACFM or A0A1G4M7Q9_LACFM or A0A1G4MC91_LACFM.
- acetate + ATP + CoA -> pmet_r_0112 in the cytoplasm. acetyl-CoA synthetase (arm), encoded by A0A1G4MJU6_LACFM or A0A1G4MCL2_LACFM.
- pmet_r_0112 + 4.1708e-06 prot_A0A1G4MJU6 -> acetyl-CoA + AMP + diphosphate in the cytoplasm. acetyl-CoA synthetase (No1), encoded by A0A1G4MJU6_LACFM.
- pmet_r_0112 + 4.1708e-06 prot_A0A1G4MCL2 -> acetyl-CoA + AMP + diphosphate in the cytoplasm. acetyl-CoA synthetase (No2), encoded by A0A1G4MCL2_LACFM.
- H2O + indol-3-ylacetaldehyde + NADP(+) -> 2 H+ + indole-3-acetate + NADPH in the cytoplasm. aldehyde dehydrogenase (indole-3-acetaldehyde, NADP) (EC 1.2.1.4), encoded by A0A1G4MIB6_LACFM or A0A1G4MIB6_LACFM or A0A1G4M7Q9_LACFM or A0A1G4MC91_LACFM.
- H+ + isobutyraldehyde + NADH -> pmet_r_0182 in the cytoplasm. aldehyde dehydrogenase (isobutyl alcohol, NAD) (arm), encoded by A0A1G4M7H2_LACFM or A0A1G4MF63_LACFM or A0A1G4MBD6_LACFM or A0A1G4MBD6_LACFM or A0A1G4MBM3_LACFM.
- 8.0515e-06 prot_A0A1G4M7H2 + pmet_r_0182 -> isobutanol + NAD in the cytoplasm. aldehyde dehydrogenase (isobutyl alcohol, NAD) (No1), encoded by A0A1G4M7H2_LACFM.
- 8.0515e-06 prot_A0A1G4MF63 + pmet_r_0182 -> isobutanol + NAD in the cytoplasm. aldehyde dehydrogenase (isobutyl alcohol, NAD) (No2), encoded by A0A1G4MF63_LACFM.
- 8.0515e-06 prot_A0A1G4MBD6 + pmet_r_0182 -> isobutanol + NAD in the cytoplasm. aldehyde dehydrogenase (isobutyl alcohol, NAD) (No3), encoded by A0A1G4MBD6_LACFM.
- 8.0515e-06 prot_A0A1G4MBM3 + pmet_r_0182 -> isobutanol + NAD in the cytoplasm. aldehyde dehydrogenase (isobutyl alcohol, NAD) (No4), encoded by A0A1G4MBD6_LACFM.
- (S)-3-methyl-2-oxopentanoate + H+ -> 2-methylbutanal + CO2 in the cytoplasm. 3-methyl-2-oxopentanoate decarboxylase (EC 4.1.1.-, 4.1.1.1, 4.1.1.43, 4.1.1.74), encoded by A0A1G4MB06_LACFM or A0A1G4MFR8_LACFM or A0A1G4MFR8_LACFM.
- 2-methylbutanal + H+ + NADPH -> 2-methylbutanol + NADP(+) in the cytoplasm. aldehyde dehydrogenase (2-methylbutanol, NADP) (EC 1.1.1.-, 1.1.1.2), encoded by A0A1G4MB31_LACFM or A0A1G4MCX3_LACFM or A0A1G4MEW5_LACFM or A0A1G4M7E2_LACFM.
- 2-methylbutanal + H+ + NADH -> pmet_r_0166 in the cytoplasm. aldehyde dehydrogenase (2-methylbutanol, NAD) (arm), encoded by A0A1G4M7H2_LACFM or A0A1G4MF63_LACFM or A0A1G4MBD6_LACFM or A0A1G4MBD6_LACFM or A0A1G4MBM3_LACFM.
- pmet_r_0166 + 8.0515e-06 prot_A0A1G4M7H2 -> 2-methylbutanol + NAD in the cytoplasm. aldehyde dehydrogenase (2-methylbutanol, NAD) (No1), encoded by A0A1G4M7H2_LACFM.
- pmet_r_0166 + 8.0515e-06 prot_A0A1G4MF63 -> 2-methylbutanol + NAD in the cytoplasm. aldehyde dehydrogenase (2-methylbutanol, NAD) (No2), encoded by A0A1G4MF63_LACFM.
- pmet_r_0166 + 8.0515e-06 prot_A0A1G4MBD6 -> 2-methylbutanol + NAD in the cytoplasm. aldehyde dehydrogenase (2-methylbutanol, NAD) (No3), encoded by A0A1G4MBD6_LACFM.
- pmet_r_0166 + 8.0515e-06 prot_A0A1G4MBM3 -> 2-methylbutanol + NAD in the cytoplasm. aldehyde dehydrogenase (2-methylbutanol, NAD) (No4), encoded by A0A1G4MBD6_LACFM.
- 4-methyl-2-oxopentanoate + H+ -> 3-methylbutanal + CO2 in the cytoplasm. 4-methyl-2-oxopentanoate decarboxylase (EC 4.1.1.-), encoded by A0A1G4MB06_LACFM or A0A1G4MFR8_LACFM or A0A1G4MFR8_LACFM.
- 3-methylbutanal + H+ + NADPH -> isoamylol + NADP(+) in the cytoplasm. aldehyde dehydrogenase (isoamyl alcohol, NADP) (EC 1.1.1.2), encoded by A0A1G4MB31_LACFM or A0A1G4MCX3_LACFM or A0A1G4M7E2_LACFM.
- 3-methylbutanal + H+ + NADH -> pmet_r_0179 in the cytoplasm. aldehyde dehydrogenase (isoamyl alcohol, NAD) (arm), encoded by A0A1G4M7H2_LACFM or A0A1G4MF63_LACFM or A0A1G4MBD6_LACFM or A0A1G4MBD6_LACFM or A0A1G4MBM3_LACFM.
- 8.0515e-06 prot_A0A1G4M7H2 + pmet_r_0179 -> isoamylol + NAD in the cytoplasm. aldehyde dehydrogenase (isoamyl alcohol, NAD) (No1), encoded by A0A1G4M7H2_LACFM.
- 8.0515e-06 prot_A0A1G4MF63 + pmet_r_0179 -> isoamylol + NAD in the cytoplasm. aldehyde dehydrogenase (isoamyl alcohol, NAD) (No2), encoded by A0A1G4MF63_LACFM.
- 8.0515e-06 prot_A0A1G4MBD6 + pmet_r_0179 -> isoamylol + NAD in the cytoplasm. aldehyde dehydrogenase (isoamyl alcohol, NAD) (No3), encoded by A0A1G4MBD6_LACFM.
- 8.0515e-06 prot_A0A1G4MBM3 + pmet_r_0179 -> isoamylol + NAD in the cytoplasm. aldehyde dehydrogenase (isoamyl alcohol, NAD) (No4), encoded by A0A1G4MBD6_LACFM.
- acetaldehyde + H+ + NADH -> ethanol + NAD in the mitochondrion. mitochondrial alcohol dehydrogenase (EC 1.1.1.1), encoded by A0A1G4MI05_LACFM or A0A1G4MF63_LACFM or A0A1G4MBD6_LACFM or A0A1G4MBD6_LACFM or A0A1G4MBM3_LACFM.
- 2-methylbutanal + H+ + NADH -> 2-methylbutanol + NAD in the mitochondrion. aldehyde dehydrogenase (2-methylbutanol, NAD) (EC 1.1.1.1), encoded by A0A1G4MI05_LACFM or A0A1G4MF63_LACFM or A0A1G4MBD6_LACFM or A0A1G4MBD6_LACFM or A0A1G4MBM3_LACFM.
- H+ + NADH + phenylacetaldehyde -> 2-phenylethanol + NAD in the mitochondrion. aldehyde dehydrogenase (2-phenylethanol, NAD) (EC 1.1.1.1), encoded by A0A1G4MI05_LACFM or A0A1G4MF63_LACFM or A0A1G4MBD6_LACFM or A0A1G4MBD6_LACFM or A0A1G4MBM3_LACFM.
- H+ + NADPH + phenylacetaldehyde -> 2-phenylethanol + NADP(+) in the cytoplasm. aldehyde dehydrogenase (2-phenylethanol, NADP) (EC 1.1.1.2), encoded by A0A1G4MB31_LACFM or A0A1G4MCX3_LACFM or A0A1G4M7E2_LACFM.
- 3-aminopropanal + H2O + NAD -> beta-alanine + 2 H+ + NADH in the cytoplasm. aldehyde dehydrogenase (3-aminopropanal, NAD) (EC 1.2.1.3), encoded by A0A1G4MDK2_LACFM or A0A1G4M9Y4_LACFM or A0A1G4MDP3_LACFM.
- acetaldehyde + H2O + NAD -> acetate + 2 H+ + NADH in the mitochondrion. aldehyde dehydrogenase (acetylaldehyde, NAD) (EC 1.2.1.5), encoded by A0A1G4MIB6_LACFM or A0A1G4MIB6_LACFM or A0A1G4M7Q9_LACFM or A0A1G4MC91_LACFM.
- acetate + ATP + CoA -> pmet_r_0113 in the mitochondrion. acetyl-CoA synthetase (arm), encoded by A0A1G4MJU6_LACFM or A0A1G4MCL2_LACFM.
- 4.1708e-06 prot_A0A1G4MJU6 [cytoplasm] + pmet_r_0113 [mitochondrion] -> acetyl-CoA [mitochondrion] + AMP [mitochondrion] + diphosphate [mitochondrion]. acetyl-CoA synthetase (No1), encoded by A0A1G4MJU6_LACFM.
- 4.1708e-06 prot_A0A1G4MCL2 [cytoplasm] + pmet_r_0113 [mitochondrion] -> acetyl-CoA [mitochondrion] + AMP [mitochondrion] + diphosphate [mitochondrion]. acetyl-CoA synthetase (No2), encoded by A0A1G4MCL2_LACFM.
- acetaldehyde + H2O + NADP(+) -> acetate + 2 H+ + NADPH in the mitochondrion. aldehyde dehydrogenase (acetylaldehyde, NADP) (EC 1.2.1.5), encoded by A0A1G4MIB6_LACFM or A0A1G4MIB6_LACFM or A0A1G4M7Q9_LACFM or A0A1G4MC91_LACFM.
- H2O + indol-3-ylacetaldehyde + NAD -> 2 H+ + indole-3-acetate + NADH in the mitochondrion. aldehyde dehydrogenase (indole-3-acetaldehyde, NAD) (EC 1.2.1.5), encoded by A0A1G4MIB6_LACFM or A0A1G4MIB6_LACFM or A0A1G4M7Q9_LACFM or A0A1G4MC91_LACFM.
- H2O + indol-3-ylacetaldehyde + NADP(+) -> 2 H+ + indole-3-acetate + NADPH in the mitochondrion. aldehyde dehydrogenase (indole-3-acetaldehyde, NADP) (EC 1.2.1.5), encoded by A0A1G4MIB6_LACFM or A0A1G4MIB6_LACFM or A0A1G4M7Q9_LACFM or A0A1G4MC91_LACFM.
- 3-methylbutanal + H+ + NADH -> isoamylol + NAD in the mitochondrion. aldehyde dehydrogenase (isoamyl alcohol, NAD) (EC 1.1.1.1), encoded by A0A1G4MI05_LACFM or A0A1G4MF63_LACFM or A0A1G4MBD6_LACFM or A0A1G4MBD6_LACFM or A0A1G4MBM3_LACFM.
- H+ + isobutyraldehyde + NADH -> isobutanol + NAD in the mitochondrion. aldehyde dehydrogenase (isobutyl alcohol, NAD) (EC 1.1.1.1), encoded by A0A1G4MI05_LACFM or A0A1G4MF63_LACFM or A0A1G4MBD6_LACFM or A0A1G4MBD6_LACFM or A0A1G4MBM3_LACFM.
- H2O + NAD + phenylacetaldehyde -> 2 H+ + NADH + phenylacetic acid in the cytoplasm. aldehyde dehydrogenase (phenylacetaldehyde, NAD) (EC 1.2.1.3), encoded by A0A1G4MDK2_LACFM or A0A1G4MDP3_LACFM.
- H+ + indol-3-ylacetaldehyde + NADH -> NAD + tryptophol in the mitochondrion. aldehyde dehydrogenase (tryptophol, NAD) (EC 1.1.1.1), encoded by A0A1G4MI05_LACFM or A0A1G4MF63_LACFM or A0A1G4MBD6_LACFM or A0A1G4MBD6_LACFM or A0A1G4MBM3_LACFM.
- 4-aminobutanal + H2O + NAD -> gamma-aminobutyrate + 2 H+ + NADH in the mitochondrion. Aminobutyraldehyde dehydrogenase (EC 1.2.1.5), encoded by A0A1G4MIB6_LACFM or A0A1G4MIB6_LACFM or A0A1G4M7Q9_LACFM or A0A1G4MC91_LACFM.
- H+ + indole-3-pyruvate -> CO2 + indol-3-ylacetaldehyde in the cytoplasm. indole-3-pyruvate decarboxylase (EC 4.1.1.-, 4.1.1.1, 4.1.1.43, 4.1.1.74), encoded by A0A1G4MB06_LACFM or A0A1G4MFR8_LACFM or A0A1G4MFR8_LACFM.
- H+ + indol-3-ylacetaldehyde + NADH -> pmet_r_0186 in the cytoplasm. aldehyde dehydrogenase (tryptophol, NAD) (arm), encoded by A0A1G4M7H2_LACFM or A0A1G4MF63_LACFM or A0A1G4MBD6_LACFM or A0A1G4MBD6_LACFM or A0A1G4MBM3_LACFM.
- 8.0515e-06 prot_A0A1G4M7H2 + pmet_r_0186 -> NAD + tryptophol in the cytoplasm. aldehyde dehydrogenase (tryptophol, NAD) (No1), encoded by A0A1G4M7H2_LACFM.
- 8.0515e-06 prot_A0A1G4MF63 + pmet_r_0186 -> NAD + tryptophol in the cytoplasm. aldehyde dehydrogenase (tryptophol, NAD) (No2), encoded by A0A1G4MF63_LACFM.
- 8.0515e-06 prot_A0A1G4MBD6 + pmet_r_0186 -> NAD + tryptophol in the cytoplasm. aldehyde dehydrogenase (tryptophol, NAD) (No3), encoded by A0A1G4MBD6_LACFM.
- 8.0515e-06 prot_A0A1G4MBM3 + pmet_r_0186 -> NAD + tryptophol in the cytoplasm. aldehyde dehydrogenase (tryptophol, NAD) (No4), encoded by A0A1G4MBD6_LACFM.
- ATP + oxaloacetate -> ADP + CO2 + phosphoenolpyruvate in the cytoplasm. phosphoenolpyruvate carboxykinase (EC 4.1.1.49), encoded by A0A1G4ME49_LACFM.
- H2O + phosphoenolpyruvate -> 2-phospho-D-glyceric acid in the cytoplasm. enolase (reversible) (EC 4.2.1.11), encoded by A0A1G4MJD1_LACFM or A0A1G4MCE7_LACFM.
- 2-phospho-D-glyceric acid -> H2O + phosphoenolpyruvate in the cytoplasm. enolase (EC 4.2.1.11), encoded by A0A1G4MJD1_LACFM or A0A1G4MCE7_LACFM.
- ADP + H+ + phosphoenolpyruvate + 1.1973e-06 prot_A0A1G4MCB7 -> ATP + pyruvate in the cytoplasm. pyruvate kinase (No1), encoded by A0A1G4MCB7_LACFM.
- H+ + pyruvate -> acetaldehyde + CO2 in the cytoplasm. pyruvate decarboxylase (EC 4.1.1.-, 4.1.1.1, 4.1.1.43, 4.1.1.74), encoded by A0A1G4MB06_LACFM or A0A1G4MFR8_LACFM or A0A1G4MFR8_LACFM.
- 2 acetaldehyde -> (R)-acetoin in the cytoplasm. acetaldehyde condensation (EC 4.1.1.-, 4.1.1.1, 4.1.1.43, 4.1.1.74), encoded by A0A1G4MB06_LACFM or A0A1G4MFR8_LACFM or A0A1G4MFR8_LACFM.
- acetaldehyde + H+ + pyruvate -> (R)-acetoin + CO2 in the cytoplasm. pyruvate decarboxylase (acetoin-forming) (EC 4.1.1.-, 4.1.1.1, 4.1.1.43, 4.1.1.74), encoded by A0A1G4MB06_LACFM or A0A1G4MFR8_LACFM or A0A1G4MFR8_LACFM.
- acetaldehyde + H+ + NADH -> ethanol + NAD in the cytoplasm. alcohol dehydrogenase, (acetaldehyde to ethanol) (EC 1.1.1.1), encoded by A0A1G4MF63_LACFM or A0A1G4MBD6_LACFM or A0A1G4MBD6_LACFM or A0A1G4MBM3_LACFM.
- ethanol + NAD -> acetaldehyde + H+ + NADH in the cytoplasm. alcohol dehydrogenase (ethanol to acetaldehyde) (EC 1.1.1.1), encoded by A0A1G4MF63_LACFM or A0A1G4MBD6_LACFM or A0A1G4MBD6_LACFM or A0A1G4MBM3_LACFM.
- acetaldehyde + H2O + NAD -> acetate + H+ + NADH in the cytoplasm. acetaldehyde dehydrogenase (EC 1.2.1.3), encoded by A0A1G4MIB6_LACFM or A0A1G4MDK2_LACFM or A0A1G4MIB6_LACFM or A0A1G4M7Q9_LACFM or A0A1G4M9Y4_LACFM or A0A1G4MDP3_LACFM or A0A1G4MC91_LACFM.
- 2-phospho-D-glyceric acid -> pmet_r_0893_REV in the cytoplasm. phosphoglycerate mutase (reversible) (arm), encoded by A0A1G4MDH0_LACFM or A0A1G4M6U4_LACFM.
- 5.2411e-07 prot_A0A1G4MDH0 + pmet_r_0893_REV -> 3-phosphonato-D-glycerate(3-) in the cytoplasm. phosphoglycerate mutase (reversible) (No1), encoded by A0A1G4MDH0_LACFM.
- 3-phosphonato-D-glycerate(3-) -> pmet_r_0893 in the cytoplasm. phosphoglycerate mutase (arm), encoded by A0A1G4MDH0_LACFM or A0A1G4M6U4_LACFM.
- pmet_r_0893 + 5.2411e-07 prot_A0A1G4MDH0 -> 2-phospho-D-glyceric acid in the cytoplasm. phosphoglycerate mutase (No1), encoded by A0A1G4MDH0_LACFM.
- 5.2411e-07 prot_A0A1G4M6U4 + pmet_r_0893 -> 2-phospho-D-glyceric acid in the cytoplasm. phosphoglycerate mutase (No2), encoded by A0A1G4M6U4_LACFM.
- 3-phosphonato-D-glycerate(3-) + ATP + 7.8468e-07 prot_A0A1G4MFW4 -> 1,3-bisphospho-D-glycerate + ADP in the cytoplasm. phosphoglycerate kinase (reversible) (No1), encoded by A0A1G4MFW4_LACFM.
- 1,3-bisphospho-D-glycerate + 5.2411e-07 prot_A0A1G4M6U4 -> 2,3-bisphospho-D-glyceric acid + H+ in the cytoplasm. diphosphoglyceromutase (No1), encoded by A0A1G4M6U4_LACFM.
- 2,3-bisphospho-D-glyceric acid + H+ + 5.2411e-07 prot_A0A1G4M6U4 -> 1,3-bisphospho-D-glycerate in the cytoplasm. diphosphoglyceromutase (reversible) (No1), encoded by A0A1G4M6U4_LACFM.
- 1,3-bisphospho-D-glycerate + ADP + 2.8842e-07 prot_A0A1G4MFW4 -> 3-phosphonato-D-glycerate(3-) + ATP in the cytoplasm. phosphoglycerate kinase (No1), encoded by A0A1G4MFW4_LACFM.
- 1,3-bisphospho-D-glycerate + H+ + NADH + 3.7742e-06 prot_A0A1G4MA13 -> glyceraldehyde 3-phosphate + NAD + phosphate in the cytoplasm. glyceraldehyde-3-phosphate dehydrogenase (reversible) (No1), encoded by A0A1G4MA13_LACFM.
- glyceraldehyde 3-phosphate + NAD + phosphate + 9.5785e-06 prot_A0A1G4MA13 -> 1,3-bisphospho-D-glycerate + H+ + NADH in the cytoplasm. glyceraldehyde-3-phosphate dehydrogenase (No1), encoded by A0A1G4MA13_LACFM.
- dihydroxyacetone phosphate + glyceraldehyde 3-phosphate + 0.13889 prot_A0A1G4MFG0 -> D-fructose 1,6-bisphosphate in the cytoplasm. fructose-bisphosphate aldolase (reversible) (No1), encoded by A0A1G4MFG0_LACFM.
- D-fructose 1,6-bisphosphate + H2O -> D-fructose 6-phosphate + phosphate in the cytoplasm. fructose-bisphosphatase (EC 3.1.3.11), encoded by A0A1G4MD88_LACFM.
- ATP + D-fructose 6-phosphate -> pmet_r_0886 in the cytoplasm. phosphofructokinase (arm), encoded by A0A1G4M956_LACFM or A0A1G4MJ32_LACFM.
- pmet_r_0886 + 7.7809e-07 prot_A0A1G4M956 -> ADP + D-fructose 1,6-bisphosphate + H+ in the cytoplasm. phosphofructokinase (No1), encoded by A0A1G4M956_LACFM.
- D-fructose 1,6-bisphosphate + 4.3066e-06 prot_A0A1G4MFG0 -> dihydroxyacetone phosphate + glyceraldehyde 3-phosphate in the cytoplasm. fructose-bisphosphate aldolase (No1), encoded by A0A1G4MFG0_LACFM.
- dihydroxyacetone phosphate + 5.5556e-07 prot_A0A1G4MCS9 -> glyceraldehyde 3-phosphate in the cytoplasm. triose-phosphate isomerase (No1), encoded by A0A1G4MCS9_LACFM.
- glyceraldehyde 3-phosphate + 1.6633e-08 prot_A0A1G4MCS9 -> dihydroxyacetone phosphate in the cytoplasm. triose-phosphate isomerase (reversible) (No1), encoded by A0A1G4MCS9_LACFM.
- D-glyceraldehyde + dihydroxyacetone phosphate + 0.13889 prot_A0A1G4MFG0 -> D-fructose 1-phosphate in the cytoplasm. D-fructose 1-phosphate D-glyceraldehyde-3-phosphate-lyase (reversible) (No1), encoded by A0A1G4MFG0_LACFM.
- D-fructose 1-phosphate + 4.5687e-05 prot_A0A1G4MFG0 -> D-glyceraldehyde + dihydroxyacetone phosphate in the cytoplasm. D-fructose 1-phosphate D-glyceraldehyde-3-phosphate-lyase (No1), encoded by A0A1G4MFG0_LACFM.
- D-erythrose 4-phosphate + dihydroxyacetone phosphate + 0.13889 prot_A0A1G4MFG0 -> sedoheptulose 1,7-bisphosphate in the cytoplasm. sedoheptulose 1,7-bisphosphate D-glyceraldehyde-3-phosphate-lyase (reversible) (No1), encoded by A0A1G4MFG0_LACFM.
- sedoheptulose 1,7-bisphosphate -> phosphate + sedoheptulose 7-phosphate in the cytoplasm. sedoheptulose bisphosphatase (EC 3.1.3.37), encoded by A0A1G4MHC8_LACFM.
- ATP + sedoheptulose 7-phosphate -> pmet_r_0887 in the cytoplasm. phosphofructokinase (s7p) (arm), encoded by A0A1G4M956_LACFM or A0A1G4MJ32_LACFM.
- 7.7809e-07 prot_A0A1G4M956 + pmet_r_0887 -> ADP + H+ + sedoheptulose 1,7-bisphosphate in the cytoplasm. phosphofructokinase (s7p) (No1), encoded by A0A1G4M956_LACFM.
- sedoheptulose 1,7-bisphosphate + 0.092593 prot_A0A1G4MFG0 -> D-erythrose 4-phosphate + dihydroxyacetone phosphate in the cytoplasm. sedoheptulose 1,7-bisphosphate D-glyceraldehyde-3-phosphate-lyase (No1), encoded by A0A1G4MFG0_LACFM.
- 7.7809e-07 prot_A0A1G4MJ32 + pmet_r_0887 -> ADP + H+ + sedoheptulose 1,7-bisphosphate in the cytoplasm. phosphofructokinase (s7p) (No2), encoded by A0A1G4MJ32_LACFM.
- pmet_r_0886 + 7.7809e-07 prot_A0A1G4MJ32 -> ADP + D-fructose 1,6-bisphosphate + H+ in the cytoplasm. phosphofructokinase (No2), encoded by A0A1G4MJ32_LACFM.
- D-fructose 6-phosphate + 4.2735e-07 prot_A0A1G4MIB5 -> D-glucose 6-phosphate in the cytoplasm. glucose-6-phosphate isomerase (reversible) (No1), encoded by A0A1G4MIB5_LACFM.
- D-glucose 6-phosphate + 2.7778e-07 prot_A0A1G4MIB5 -> D-fructose 6-phosphate in the cytoplasm. glucose-6-phosphate isomerase (No1), encoded by A0A1G4MIB5_LACFM.
- D-glucose 6-phosphate + 2.13101e-05 prot_A0A1G4ML24 -> D-glucose 1-phosphate in the cytoplasm. phosphoglucomutase (No1), encoded by A0A1G4ML24_LACFM.
- D-glucose 1-phosphate + 1.7361 prot_A0A1G4ML24 -> D-glucose 6-phosphate in the cytoplasm. phosphoglucomutase (reversible) (No1), encoded by A0A1G4ML24_LACFM.
- 5.2411e-07 prot_A0A1G4M6U4 + pmet_r_0893_REV -> 3-phosphonato-D-glycerate(3-) in the cytoplasm. phosphoglycerate mutase (reversible) (No2), encoded by A0A1G4M6U4_LACFM.
- acetate + ATP + CoA -> pmet_r_0114 in the nucleus. acetyl-CoA synthetase nuclear (arm), encoded by A0A1G4MJU6_LACFM or A0A1G4MCL2_LACFM.
- 4.1708e-06 prot_A0A1G4MJU6 [cytoplasm] + pmet_r_0114 [nucleus] -> acetyl-CoA [nucleus] + AMP [nucleus] + diphosphate [nucleus]. acetyl-CoA synthetase nuclear (No1), encoded by A0A1G4MJU6_LACFM.
- 4.1708e-06 prot_A0A1G4MCL2 [cytoplasm] + pmet_r_0114 [nucleus] -> acetyl-CoA [nucleus] + AMP [nucleus] + diphosphate [nucleus]. acetyl-CoA synthetase nuclear (No2), encoded by A0A1G4MCL2_LACFM.
- H+ + NADH + phenylacetaldehyde -> pmet_r_0169 in the cytoplasm. aldehyde dehydrogenase (2-phenylethanol, NAD) (arm), encoded by A0A1G4M7H2_LACFM or A0A1G4MF63_LACFM or A0A1G4MBD6_LACFM or A0A1G4MBD6_LACFM or A0A1G4MBM3_LACFM.
- 8.0515e-06 prot_A0A1G4M7H2 + pmet_r_0169 -> 2-phenylethanol + NAD in the cytoplasm. aldehyde dehydrogenase (2-phenylethanol, NAD) (No1), encoded by A0A1G4M7H2_LACFM.
- 8.0515e-06 prot_A0A1G4MF63 + pmet_r_0169 -> 2-phenylethanol + NAD in the cytoplasm. aldehyde dehydrogenase (2-phenylethanol, NAD) (No2), encoded by A0A1G4MF63_LACFM.
- 8.0515e-06 prot_A0A1G4MBD6 + pmet_r_0169 -> 2-phenylethanol + NAD in the cytoplasm. aldehyde dehydrogenase (2-phenylethanol, NAD) (No3), encoded by A0A1G4MBD6_LACFM.
- 8.0515e-06 prot_A0A1G4MBM3 + pmet_r_0169 -> 2-phenylethanol + NAD in the cytoplasm. aldehyde dehydrogenase (2-phenylethanol, NAD) (No4), encoded by A0A1G4MBD6_LACFM.
- formaldehyde + glutathione + NAD + 3.1458e-06 prot_A0A1G4M7H2 -> H+ + NADH + S-formylglutathione in the cytoplasm. formaldehyde dehydrogenase (No1), encoded by A0A1G4M7H2_LACFM.
- L-glycine [mitochondrion] + NAD [mitochondrion] + THF [mitochondrion] + 3.0899e-07 prot_A0A1G4M885 [cytoplasm] + 3.0899e-07 prot_A0A1G4M992 [cytoplasm] + 3.0899e-07 prot_A0A1G4MCK6 [cytoplasm] + 3.0899e-07 prot_A0A1G4MCM7 [cytoplasm] -> 5,10-methylenetetrahydrofolate [mitochondrion] + ammonium [mitochondrion] + CO2 [mitochondrion] + NADH [mitochondrion]. glycine cleavage system (No1), encoded by A0A1G4MCK6_LACFM and A0A1G4MCM7_LACFM and A0A1G4M885_LACFM and A0A1G4M992_LACFM.
- ATP + D-fructose -> pmet_r_0533 in the cytoplasm. hexokinase (D-fructose:ATP) (arm), encoded by A0A1G4M6F6_LACFM or A0A1G4MGK5_LACFM.
- pmet_r_0533 + 4.9781e-06 prot_A0A1G4M6F6 -> ADP + D-fructose 6-phosphate + H+ in the cytoplasm. hexokinase (D-fructose:ATP) (No1), encoded by A0A1G4M6F6_LACFM.
- pmet_r_0533 + 4.9781e-06 prot_A0A1G4MGK5 -> ADP + D-fructose 6-phosphate + H+ in the cytoplasm. hexokinase (D-fructose:ATP) (No2), encoded by A0A1G4MGK5_LACFM.
- ATP + D-glucose -> pmet_r_0534 in the cytoplasm. hexokinase (D-glucose:ATP) (arm), encoded by A0A1G4M6F6_LACFM or A0A1G4MGT1_LACFM or A0A1G4MGK5_LACFM.
- 4.9781e-06 prot_A0A1G4M6F6 + pmet_r_0534 -> ADP + D-glucose 6-phosphate + H+ in the cytoplasm. hexokinase (D-glucose:ATP) (No1), encoded by A0A1G4M6F6_LACFM.
- pmet_r_0534 + 4.9781e-06 prot_A0A1G4MGT1 -> ADP + D-glucose 6-phosphate + H+ in the cytoplasm. hexokinase (D-glucose:ATP) (No2), encoded by A0A1G4MGT1_LACFM.
- 4.9781e-06 prot_A0A1G4MGK5 + pmet_r_0534 -> ADP + D-glucose 6-phosphate + H+ in the cytoplasm. hexokinase (D-glucose:ATP) (No3), encoded by A0A1G4MGK5_LACFM.
- ATP + D-mannose -> pmet_r_0535 in the cytoplasm. hexokinase (D-mannose:ATP) (arm), encoded by A0A1G4M6F6_LACFM or A0A1G4MGK5_LACFM.
- 4.9781e-06 prot_A0A1G4M6F6 + pmet_r_0535 -> ADP + D-mannose 6-phosphate + H+ in the cytoplasm. hexokinase (D-mannose:ATP) (No1), encoded by A0A1G4M6F6_LACFM.
- 4.9781e-06 prot_A0A1G4MGK5 + pmet_r_0535 -> ADP + D-mannose 6-phosphate + H+ in the cytoplasm. hexokinase (D-mannose:ATP) (No2), encoded by A0A1G4MGK5_LACFM.
- CoA [mitochondrion] + NAD [mitochondrion] + pyruvate [mitochondrion] + 3.9739e-06 prot_A0A1G4M885 [cytoplasm] + 3.9739e-06 prot_A0A1G4M705 [cytoplasm] + 3.9739e-06 prot_A0A1G4M9M1 [cytoplasm] + 3.9739e-06 prot_A0A1G4ME52 [cytoplasm] + 3.9739e-06 prot_A0A1G4MKI1 [cytoplasm] -> acetyl-CoA [mitochondrion] + CO2 [mitochondrion] + NADH [mitochondrion]. pyruvate dehydrogenase (No1), encoded by A0A1G4M9M1_LACFM and A0A1G4MKI1_LACFM and A0A1G4M885_LACFM and A0A1G4M705_LACFM and A0A1G4ME52_LACFM.
- 5,10-methenyl-THF [mitochondrion] + H2O [mitochondrion] + 3.0899e-07 prot_A0A1G4M885 [cytoplasm] + 3.0899e-07 prot_A0A1G4M992 [cytoplasm] + 3.0899e-07 prot_A0A1G4MCK6 [cytoplasm] + 3.0899e-07 prot_A0A1G4MCM7 [cytoplasm] -> 5-formyltetrahydrofolic acid [mitochondrion] + H+ [mitochondrion]. tetrahydrofolate aminomethyltransferase (No1), encoded by A0A1G4MCK6_LACFM and A0A1G4MCM7_LACFM and A0A1G4M885_LACFM and A0A1G4M992_LACFM.
- UDP-D-glucose -> UDP-D-galactose in the cytoplasm. UDPglucose 4-epimerase (EC 5.1.3.2, 5.1.3.3), encoded by A0A1G4ML49_LACFM.
- UDP-D-galactose -> UDP-D-glucose in the cytoplasm. UDPglucose 4-epimerase (reversible) (EC 5.1.3.2, 5.1.3.3), encoded by A0A1G4ML49_LACFM.
- H+ [mitochondrion] + L-glycine [mitochondrion] + lipoamide [mitochondrion] + 4.2801e-07 prot_A0A1G4M885 [cytoplasm] + 4.2801e-07 prot_A0A1G4M992 [cytoplasm] + 4.2801e-07 prot_A0A1G4MCK6 [cytoplasm] + 4.2801e-07 prot_A0A1G4MCM7 [cytoplasm] -> CO2 [mitochondrion] + S(8)-aminomethyldihydrolipoamide [mitochondrion]. glycine-cleavage complex (lipoamide) (No1), encoded by A0A1G4MCK6_LACFM and A0A1G4MCM7_LACFM and A0A1G4M885_LACFM and A0A1G4M992_LACFM.
- S(8)-aminomethyldihydrolipoamide [mitochondrion] + THF [mitochondrion] + 3.0899e-07 prot_A0A1G4M885 [cytoplasm] + 3.0899e-07 prot_A0A1G4M992 [cytoplasm] + 3.0899e-07 prot_A0A1G4MCK6 [cytoplasm] + 3.0899e-07 prot_A0A1G4MCM7 [cytoplasm] -> 5,10-methylenetetrahydrofolate [mitochondrion] + ammonium [mitochondrion] + dihydrolipoamide [mitochondrion]. glycine-cleavage system (lipoamide) (No1), encoded by A0A1G4MCK6_LACFM and A0A1G4MCM7_LACFM and A0A1G4M885_LACFM and A0A1G4M992_LACFM.
- dihydrolipoamide + NAD -> pmet_r_0505 in the mitochondrion. glycine-cleavage complex (lipoamide) (arm), encoded by (A0A1G4MCK6_LACFM and A0A1G4MCM7_LACFM and A0A1G4M885_LACFM and A0A1G4M992_LACFM) or (A0A1G4MJZ1_LACFM and A0A1G4M885_LACFM and A0A1G4ME35_LACFM).
- 3.0899e-07 prot_A0A1G4M885 [cytoplasm] + 3.0899e-07 prot_A0A1G4M992 [cytoplasm] + 3.0899e-07 prot_A0A1G4MCK6 [cytoplasm] + 3.0899e-07 prot_A0A1G4MCM7 [cytoplasm] + pmet_r_0505 [mitochondrion] -> H+ [mitochondrion] + lipoamide [mitochondrion] + NADH [mitochondrion]. glycine-cleavage complex (lipoamide) (No1), encoded by A0A1G4MCK6_LACFM and A0A1G4MCM7_LACFM and A0A1G4M885_LACFM and A0A1G4M992_LACFM.
- 2-oxoglutarate [mitochondrion] + H+ [mitochondrion] + lipoamide [mitochondrion] + 4.2801e-07 prot_A0A1G4M885 [cytoplasm] + 4.2801e-07 prot_A0A1G4ME35 [cytoplasm] + 4.2801e-07 prot_A0A1G4MJZ1 [cytoplasm] -> CO2 [mitochondrion] + S(8)-succinyldihydrolipoamide [mitochondrion]. oxoglutarate dehydrogenase (lipoamide) (No1), encoded by A0A1G4MJZ1_LACFM and A0A1G4M885_LACFM and A0A1G4ME35_LACFM.
- CoA [mitochondrion] + S(8)-succinyldihydrolipoamide [mitochondrion] + 3.0899e-07 prot_A0A1G4M885 [cytoplasm] + 3.0899e-07 prot_A0A1G4ME35 [cytoplasm] + 3.0899e-07 prot_A0A1G4MJZ1 [cytoplasm] -> dihydrolipoamide [mitochondrion] + succinyl-CoA [mitochondrion]. oxoglutarate dehydrogenase (dihydrolipoamide S-succinyltransferase) (No1), encoded by A0A1G4MJZ1_LACFM and A0A1G4M885_LACFM and A0A1G4ME35_LACFM.
- 3.0899e-07 prot_A0A1G4M885 [cytoplasm] + pmet_r_0505 [mitochondrion] + 3.0899e-07 prot_A0A1G4ME35 [cytoplasm] + 3.0899e-07 prot_A0A1G4MJZ1 [cytoplasm] -> H+ [mitochondrion] + lipoamide [mitochondrion] + NADH [mitochondrion]. glycine-cleavage complex (lipoamide) (No2), encoded by A0A1G4MJZ1_LACFM and A0A1G4M885_LACFM and A0A1G4ME35_LACFM.
- H+ [mitochondrion] + L-glycine [mitochondrion] + lipoylprotein [mitochondrion] + 3.0899e-07 prot_A0A1G4M885 [cytoplasm] + 3.0899e-07 prot_A0A1G4M992 [cytoplasm] + 3.0899e-07 prot_A0A1G4MCK6 [cytoplasm] + 3.0899e-07 prot_A0A1G4MCM7 [cytoplasm] -> CO2 [mitochondrion] + S(8)-aminomethyldihydrolipoylprotein [mitochondrion]. glycine-cleavage complex (lipoylprotein) (No1), encoded by A0A1G4MCK6_LACFM and A0A1G4MCM7_LACFM and A0A1G4M885_LACFM and A0A1G4M992_LACFM.
- S(8)-aminomethyldihydrolipoylprotein [mitochondrion] + THF [mitochondrion] + 3.0899e-07 prot_A0A1G4M885 [cytoplasm] + 3.0899e-07 prot_A0A1G4M992 [cytoplasm] + 3.0899e-07 prot_A0A1G4MCK6 [cytoplasm] + 3.0899e-07 prot_A0A1G4MCM7 [cytoplasm] -> 5,10-methylenetetrahydrofolate [mitochondrion] + ammonium [mitochondrion] + dihydrolipoylprotein [mitochondrion]. glycine-cleavage complex (lipoylprotein) (No1), encoded by A0A1G4MCK6_LACFM and A0A1G4MCM7_LACFM and A0A1G4M885_LACFM and A0A1G4M992_LACFM.
- dihydrolipoylprotein [mitochondrion] + NAD [mitochondrion] + 3.0899e-07 prot_A0A1G4M885 [cytoplasm] + 3.0899e-07 prot_A0A1G4M992 [cytoplasm] + 3.0899e-07 prot_A0A1G4MCK6 [cytoplasm] + 3.0899e-07 prot_A0A1G4MCM7 [cytoplasm] -> H+ [mitochondrion] + lipoylprotein [mitochondrion] + NADH [mitochondrion]. glycine-cleavage complex (lipoylprotein) (No1), encoded by A0A1G4MCK6_LACFM and A0A1G4MCM7_LACFM and A0A1G4M885_LACFM and A0A1G4M992_LACFM.
- alpha-D-ribose 1-phosphate(2-) -> pmet_r_0907 in the cytoplasm. phosphopentomutase (arm), encoded by A0A1G4ML24_LACFM or A0A1G4MHQ5_LACFM.
- 1.7361 prot_A0A1G4ML24 + pmet_r_0907 -> ribose-5-phosphate in the cytoplasm. phosphopentomutase (No1), encoded by A0A1G4ML24_LACFM.
- ribose-5-phosphate -> pmet_r_0907_REV in the cytoplasm. phosphopentomutase (reversible) (arm), encoded by A0A1G4ML24_LACFM or A0A1G4MHQ5_LACFM.
- 1.7361 prot_A0A1G4ML24 + pmet_r_0907_REV -> alpha-D-ribose 1-phosphate(2-) in the cytoplasm. phosphopentomutase (reversible) (No1), encoded by A0A1G4ML24_LACFM.
- 1.7361 prot_A0A1G4MHQ5 + pmet_r_0907_REV -> alpha-D-ribose 1-phosphate(2-) in the cytoplasm. phosphopentomutase (reversible) (No2), encoded by A0A1G4MHQ5_LACFM.
- pmet_r_0907 + 1.7361 prot_A0A1G4MHQ5 -> ribose-5-phosphate in the cytoplasm. phosphopentomutase (No2), encoded by A0A1G4MHQ5_LACFM.

Genes: A0A1G4MB06_LACFM, A0A1G4MFR8_LACFM, A0A1G4MF63_LACFM, A0A1G4MBD6_LACFM, A0A1G4MBM3_LACFM, A0A1G4MI05_LACFM, A0A1G4MB31_LACFM, A0A1G4MCX3_LACFM, A0A1G4MEW5_LACFM, A0A1G4M7E2_LACFM, A0A1G4MDK2_LACFM, A0A1G4M9Y4_LACFM, A0A1G4MDP3_LACFM, A0A1G4MIB6_LACFM, A0A1G4M7Q9_LACFM, A0A1G4MC91_LACFM, A0A1G4MJD1_LACFM, A0A1G4MCE7_LACFM, A0A1G4MD88_LACFM, A0A1G4ME49_LACFM, A0A1G4ML49_LACFM, A0A1G4MHC8_LACFM, A0A1G4MJU6_LACFM, A0A1G4MCL2_LACFM, A0A1G4M7H2_LACFM, A0A1G4MFG0_LACFM, A0A1G4M6U4_LACFM, A0A1G4MIB5_LACFM, A0A1G4MA13_LACFM, A0A1G4MCK6_LACFM, A0A1G4MCM7_LACFM, A0A1G4M885_LACFM, A0A1G4M992_LACFM, A0A1G4MJZ1_LACFM, A0A1G4ME35_LACFM, A0A1G4M6F6_LACFM, A0A1G4MGK5_LACFM, A0A1G4MGT1_LACFM, A0A1G4M956_LACFM, A0A1G4MJ32_LACFM, A0A1G4ML24_LACFM, A0A1G4MFW4_LACFM, A0A1G4MDH0_LACFM, A0A1G4MHQ5_LACFM, A0A1G4M9M1_LACFM, A0A1G4MKI1_LACFM, A0A1G4M705_LACFM, A0A1G4ME52_LACFM, A0A1G4MCB7_LACFM, A0A1G4MCS9_LACFM